A KEGG organism pathway
Organism: Roseicyclus marinus (Prokaryotes > Bacteria > Alphaproteobacteria > Roseicyclus)
Projected from a reference pathway through KEGG orthologs, so not all of it need apply to this organism.

Reaction sequence 1:
(1) (S)-Malate <=> Pyruvate + CO2. (S)-Malate + NADP+ <=> Pyruvate + CO2 + NADPH + H+ (R00216, EC 1.1.1.40). Catalysed by malate dehydrogenase (oxaloacetate-decarboxylating)(NADP+): MACH21_09540.
(2) Pyruvate => Phosphoenolpyruvate. ATP + Pyruvate + Orthophosphate <=> AMP + Phosphoenolpyruvate + Diphosphate (R00206, EC 2.7.9.1). Catalysed by pyruvate, orthophosphate dikinase: ppdK (MACH21_20750).

Reaction sequence 2 (genes listed for only part of it):
(1) CO2 + D-Ribulose 1,5-bisphosphate => 3-Phospho-D-glycerate. Reaction R00024. No gene is listed for this step.
(2) 3-Phospho-D-glycerate => 3-Phospho-D-glyceroyl phosphate. ATP + 3-Phospho-D-glycerate <=> ADP + 3-Phospho-D-glyceroyl phosphate (R01512, EC 2.7.2.3). Catalysed by phosphoglycerate kinase: pgk (MACH21_12200).
(3) 3-Phospho-D-glyceroyl phosphate => D-Glyceraldehyde 3-phosphate. D-Glyceraldehyde 3-phosphate + Orthophosphate + NAD+ <=> 3-Phospho-D-glyceroyl phosphate + NADH + H+ (R01061, EC 1.2.1.12). Catalysed by glyceraldehyde 3-phosphate dehydrogenase (phosphorylating): gapB_1 (MACH21_03440), gapB_2 (MACH21_17800), gapB_3 (MACH21_17900).
(4) D-Glyceraldehyde 3-phosphate <=> Glycerone phosphate (R01015, EC 5.3.1.1). Catalysed by triosephosphate isomerase (TIM): cbbJ (MACH21_13030).
(5) D-Glyceraldehyde 3-phosphate + Glycerone phosphate => D-Fructose 1,6-bisphosphate. D-Fructose 1,6-bisphosphate <=> Glycerone phosphate + D-Glyceraldehyde 3-phosphate (R01068, EC 4.1.2.13). Catalysed by fructose-bisphosphate aldolase, class I: MACH21_12190; fructose-bisphosphate aldolase, class II: MACH21_16980.
(6) D-Fructose 1,6-bisphosphate => D-Fructose 6-phosphate. D-Fructose 1,6-bisphosphate + H2O <=> D-Fructose 6-phosphate + Orthophosphate (R00762, EC 3.1.3.11). Catalysed by fructose-1,6-bisphosphatase II / sedoheptulose-1,7-bisphosphatase: MACH21_09470.
(7) D-Fructose 6-phosphate + D-Glyceraldehyde 3-phosphate <=> D-Erythrose 4-phosphate + D-Xylulose 5-phosphate (R01067, EC 2.2.1.1). Catalysed by transketolase: tktA (MACH21_18600).
(8) D-Erythrose 4-phosphate + Glycerone phosphate => Sedoheptulose 1,7-bisphosphate. Sedoheptulose 1,7-bisphosphate <=> Glycerone phosphate + D-Erythrose 4-phosphate (R01829, EC 4.1.2.13). Catalysed by fructose-bisphosphate aldolase, class I: MACH21_12190; fructose-bisphosphate aldolase, class II: MACH21_16980.
(9) From the product of step 7: D-Erythrose 4-phosphate + D-Fructose 6-phosphate => Sedoheptulose 7-phosphate + D-Glyceraldehyde 3-phosphate. Sedoheptulose 7-phosphate + D-Glyceraldehyde 3-phosphate <=> D-Erythrose 4-phosphate + D-Fructose 6-phosphate (R08575, EC 2.2.1.2). Catalysed by transaldolase: tal (MACH21_23220).
(10) From the product of step 8: Sedoheptulose 1,7-bisphosphate => Sedoheptulose 7-phosphate. Sedoheptulose 1,7-bisphosphate + H2O <=> Sedoheptulose 7-phosphate + Orthophosphate (R01845, EC 3.1.3.11, 3.1.3.37). Catalysed by fructose-1,6-bisphosphatase II / sedoheptulose-1,7-bisphosphatase: MACH21_09470.
(11) Sedoheptulose 7-phosphate + D-Glyceraldehyde 3-phosphate <=> D-Ribose 5-phosphate + D-Xylulose 5-phosphate (R01641, EC 2.2.1.1). Catalysed by transketolase: tktA.
(12) D-Ribose 5-phosphate <=> D-Ribulose 5-phosphate (R01056, EC 5.3.1.6). Catalysed by ribose 5-phosphate isomerase A: rpiA (MACH21_06760).
(13) From the product of step 11: D-Xylulose 5-phosphate => D-Ribulose 5-phosphate. D-Ribulose 5-phosphate <=> D-Xylulose 5-phosphate (R01529, EC 5.1.3.1). Catalysed by ribulose-phosphate 3-epimerase: cbbE (MACH21_27610).
(14) D-Ribulose 5-phosphate => D-Ribulose 1,5-bisphosphate. Reaction R01523. No gene is listed for this step.

Further reactions:
Oxaloacetate => (S)-Malate. (S)-Malate + NAD+ <=> Oxaloacetate + NADH + H+ (R00342, EC 1.1.1.37). Catalysed by malate dehydrogenase: mdh (MACH21_05250).
Oxaloacetate => Phosphoenolpyruvate. ATP + Oxaloacetate <=> ADP + Phosphoenolpyruvate + CO2 (R00341, EC 4.1.1.49). Catalysed by phosphoenolpyruvate carboxykinase (ATP): pckA (MACH21_30740).

This pathway is Carbon fixation in photosynthetic organisms - Roseicyclus marinus.
KEGG pathway rmai00710
Class: Metabolism > Energy metabolism

Modules complete in this genome:
CAM (Crassulacean acid metabolism), light (M00169)
